AGORA2 Paenibacillus daejeonensis DSM 15491: Glycerophospholipid metabolism (part 1 of 2)
Organism: Paenibacillus daejeonensis DSM 15491
180 reactions and 27 genes.
Reactions are grouped by the subsystem they have in other AGORA2 strains.

1. 14-methyl-hexa-decanoyl-ACP[acyl-carrier-protein] transferase (AIHPDCOATA), EC 2.3.1.180
   14-methyl-hexa-decanoyl-ACP + Coenzyme A ⇌ acyl carrier protein + fa12coa,Anteiso-C17:0 CoA Anteisoheptadecanoyl-CoA  (cytoplasm)
   Genes: g.29647.CDS.5468 or g.29647.CDS.2605
   MetaNetX MNXR53361

2. 2-methylbutanoyl-CoA[acyl-carrier-protein] transferase (2MBCOATA), EC 2.3.1.180
   2-methylbutanoyl-CoA(4-) + acyl carrier protein ⇌ 2-methylbutanoyl-ACP,2-methylbutyryl-ACP + Coenzyme A  (cytoplasm)
   Genes: g.29647.CDS.2605 or g.29647.CDS.5468
   MetaNetX MNXR53357

3. 12-methyl-tetra-decanoyl-ACP[acyl-carrier-protein] transferase (AIPDCOATA), EC 2.3.1.180
   12-methyl-tetra-decanoyl-ACP + Coenzyme A ⇌ acyl carrier protein + fa4coa,Anteiso-C15:0 CoA Anteisopentadecanoyl-CoA  (cytoplasm)
   Genes: g.29647.CDS.2605 or g.29647.CDS.5468
   MetaNetX MNXR53360

4. 2-methylpropionyl-CoA[acyl-carrier-protein] transferase (IBCOATA), EC 2.3.1.180
   acyl carrier protein + isobutyryl-CoA(4-) ⇌ 2-methylpropionyl-ACP,isobutyryl-ACP + Coenzyme A  (cytoplasm)
   Genes: g.29647.CDS.5468 or g.29647.CDS.2605
   MetaNetX MNXR53359

5. 14-methyl-pentadecanoyl-ACP[acyl-carrier-protein] transferase (IHDCOATA), EC 2.3.1.180
   14-methyl-pentadecanoyl-ACP + Coenzyme A ⇌ acyl carrier protein + fa6coa,Iso-C16:0 CoA Isohexadecanoyl-CoA  (cytoplasm)
   Genes: g.29647.CDS.5468 or g.29647.CDS.2605
   MetaNetX MNXR53365

6. 15-methyl-hexa-decanoyl-ACP[acyl-carrier-protein] transferase (IHPDCOATA), EC 2.3.1.180
   15-methyl-hexa-decanoyl-ACP + Coenzyme A ⇌ acyl carrier protein + fa11coa, Iso-C17:0 CoA Isoheptadecanoyl-CoA  (cytoplasm)
   Genes: g.29647.CDS.2605 or g.29647.CDS.5468
   MetaNetX MNXR53363

7. 13-methyl-tetra-decanoyl-ACP[acyl-carrier-protein] transferase (IPDCOATA), EC 2.3.1.180
   13-methyl-tetra-decanoyl-ACP + Coenzyme A ⇌ acyl carrier protein + fa3coa,Iso-C15:0 CoA Isopentadecanoyl-CoA  (cytoplasm)
   Genes: g.29647.CDS.5468 or g.29647.CDS.2605
   MetaNetX MNXR53362

8. 12-methyl-tridecanoyl-ACP[acyl-carrier-protein] transferase (ITDCOATA), EC 2.3.1.180
   12-methyl-tridecanoyl-ACP + Coenzyme A ⇌ acyl carrier protein + fa1coa,Iso-C14:0 CoA Isotetradecanoyl-CoA  (cytoplasm)
   Genes: g.29647.CDS.2605 or g.29647.CDS.5468
   MetaNetX MNXR53364

9. 3-methylbutanoyl-CoA[acyl-carrier-protein] transferase (IVCOATA), EC 2.3.1.180
   acyl carrier protein + Isovaleryl-CoA ⇌ 3-methylbutanoyl-ACP,isovaleryl-ACP + Coenzyme A  (cytoplasm)
   Genes: g.29647.CDS.2605 or g.29647.CDS.5468
   MetaNetX MNXR53358

10. hexadecanoyl-ACP[acyl-carrier-protein] transferase (PMTCOATA), EC 2.3.1.180
   Coenzyme A + Palmitoyl-ACP (n-C16:0ACP) ⇌ acyl carrier protein + Palmitoyl-CoA (n-C16:0CoA)  (cytoplasm)
   Genes: g.29647.CDS.2605 or g.29647.CDS.5468
   MetaNetX MNXR78083

11. stearyl-ACP[acyl-carrier-protein] transferase (STCOATA), EC 2.3.1.180
   Coenzyme A + Octadecanoyl-ACP (n-C18:0ACP) ⇌ acyl carrier protein + Stearoyl-CoA (n-C18:0CoA)  (cytoplasm)
   Genes: g.29647.CDS.5468 or g.29647.CDS.2605
   MetaNetX MNXR53368

12. tetradecanoyl-ACP[acyl-carrier-protein] transferase (TDCOATA), EC 2.3.1.180
   Coenzyme A + Myristoyl-ACP (n-C14:0ACP) ⇌ acyl carrier protein + Tetradecanoyl-CoA (n-C14:0CoA)  (cytoplasm)
   Genes: g.29647.CDS.5468 or g.29647.CDS.2605
   MetaNetX MNXR53366

13. myristoyl-1-acylglycerol-3-phosphate O-acyltransferase (ACOAAGPAT140), EC 2.3.1.51
   1-tetradecanoyl-sn-glycerol 3-phosphate + Tetradecanoyl-CoA (n-C14:0CoA) → Coenzyme A + 1,2-ditetradecanoyl-sn-glycerol 3-phosphate  (cytoplasm)
   Genes: g.29647.CDS.4830
   MetaNetX MNXR94333

14. CDP-diacylglycerol synthetase (n-C14:0) (DASYN140), EC 2.7.7.41
   CTP + proton + 1,2-ditetradecanoyl-sn-glycerol 3-phosphate → CDP-1,2-ditetradecanoylglycerol + Diphosphate  (cytoplasm)
   Genes: g.29647.CDS.5541
   MetaNetX MNXR82152

15. Phosphatidylglycerol synthase (n-C14:0) (PGSA140), EC 2.7.8.5
   CDP-1,2-ditetradecanoylglycerol + Glycerol 3-phosphate → CMP + proton + Phosphatidylglycerophosphate (ditetradecanoyl, n-C14:0)  (cytoplasm)
   Genes: g.29647.CDS.5480 or g.29647.CDS.1549
   MetaNetX MNXR69693

16. Phosphatidylserine syntase (n-C14:0) (PSSA140), EC 2.7.8.8
   CDP-1,2-ditetradecanoylglycerol + L-serine → CMP + proton + phosphatidylserine (ditetradecanoyl, n-C14:0)  (cytoplasm)
   Genes: g.29647.CDS.1852
   MetaNetX MNXR69813

17. Phosphatidylserine decarboxylase (n-C14:0) (PSD140), EC 4.1.1.65
   proton + phosphatidylserine (ditetradecanoyl, n-C14:0) → Carbon dioxide + phosphatidylethanolamine (ditetradecanoyl, n-C14:0)  (cytoplasm)
   Genes: g.29647.CDS.3328
   MetaNetX MNXR69802

18. stearoyl-1-acylglycerol-3-phosphate O-acyltransferase (ACOAAGPAT180), EC 2.3.1.51
   1-octadecanoyl-sn-glycerol 3-phosphate + Stearoyl-CoA (n-C18:0CoA) → Coenzyme A + 1,2-dioctadecanoyl-sn-glycerol 3-phosphate  (cytoplasm)
   Genes: g.29647.CDS.4830
   MetaNetX MNXR94334

19. CDP-diacylglycerol synthetase (n-C18:0) (DASYN180), EC 2.7.7.41
   CTP + proton + 1,2-dioctadecanoyl-sn-glycerol 3-phosphate → CDP-1,2-dioctadecanoylglycerol + Diphosphate  (cytoplasm)
   Genes: g.29647.CDS.5541
   MetaNetX MNXR82154

20. Phosphatidylglycerol synthase (n-C18:0) (PGSA180), EC 2.7.8.5
   CDP-1,2-dioctadecanoylglycerol + Glycerol 3-phosphate → CMP + proton + Phosphatidylglycerophosphate (dioctadecanoyl, n-C18:0)  (cytoplasm)
   Genes: g.29647.CDS.1549 or g.29647.CDS.5480
   MetaNetX MNXR69698

21. phosphatidylglycerol phosphate phosphatase (n-C18:0) (PGPP180), EC 3.1.3.27
   Water + Phosphatidylglycerophosphate (dioctadecanoyl, n-C18:0) → Phosphatidylglycerol (dioctadecanoyl, n-C18:0) + hydrogenphosphate  (cytoplasm)
   MetaNetX MNXR69686

22. stearoyl-cardiolipin synthase (CLPNS180), EC 2.7.8.-
   2 Phosphatidylglycerol (dioctadecanoyl, n-C18:0) ⇌ cardiolipin (tetraoctadecanoyl, n-C18:0) + Glycerol  (cytoplasm)
   Genes: g.29647.CDS.21 or g.29647.CDS.1118 or g.29647.CDS.2502
   MetaNetX MNXR80555

23. myristoyl-cardiolipin synthase (CLPNS140), EC 2.7.8.-
   2 Phosphatidylglycerol (ditetradecanoyl, n-C14:0) ⇌ cardiolipin (tetratetradecanoyl, n-C14:0) + Glycerol  (cytoplasm)
   Genes: g.29647.CDS.21 or g.29647.CDS.2502 or g.29647.CDS.1118
   MetaNetX MNXR94338

24. palmitoyl-cardiolipin synthase (CLPNS160), EC 2.7.8.-
   2 Phosphatidylglycerol (dihexadecanoyl, n-C16:0) ⇌ cardiolipin (tetrahexadecanoyl, n-C16:0) + Glycerol  (cytoplasm)
   Genes: g.29647.CDS.2502 or g.29647.CDS.1118 or g.29647.CDS.21
   MetaNetX MNXR80553

25. anteisopentadecanoyl-cardiolipin synthase (CLPNSAI15), EC 2.7.8.-
   2 Phosphatidylglycerol (12-methyl-tetradecanoyl, anteiso-C15) ⇌ cardiolipin (12-methyl-tetradecanoyl, anteiso-C15) + Glycerol  (cytoplasm)
   Genes: g.29647.CDS.21 or g.29647.CDS.2502 or g.29647.CDS.1118
   MetaNetX MNXR80560

26. anteisoheptadecanoyl-cardiolipin synthase (CLPNSAI17), EC 2.7.8.-
   2 Phosphatidylglycerol (14-methyl-hexadecanoyl, anteiso-C17) ⇌ cardiolipin (14-methyl-hexadecanoyl, anteiso-C17) + Glycerol  (cytoplasm)
   Genes: g.29647.CDS.21 or g.29647.CDS.2502 or g.29647.CDS.1118
   MetaNetX MNXR80557

27. isotetradecanoyl-cardiolipin synthase (CLPNSI14), EC 2.7.8.-
   2 Phosphatidylglycerol (12-methyltridecanoyl, iso-C14) ⇌ cardiolipin (12-methyl-tridecanoyl, iso-C14) + Glycerol  (cytoplasm)
   Genes: g.29647.CDS.21 or g.29647.CDS.1118 or g.29647.CDS.2502
   MetaNetX MNXR80558

28. isopentadecanoyl-cardiolipin synthase (CLPNSI15), EC 2.7.8.-
   2 Phosphatidylglycerol (13-methyltetradecanoyl, iso-C15) ⇌ cardiolipin (13-methyl-tetradecanoyl, iso-C15) + Glycerol  (cytoplasm)
   Genes: g.29647.CDS.21 or g.29647.CDS.1118 or g.29647.CDS.2502
   MetaNetX MNXR80559

29. isohexadecanoyl-cardiolipin synthase (CLPNSI16), EC 2.7.8.-
   2 Phosphatidylglycerol (14-methylpentadecanoyl, iso-C16) ⇌ cardiolipin (14-methyl-pentadecanoyl, iso-C16) + Glycerol  (cytoplasm)
   Genes: g.29647.CDS.21 or g.29647.CDS.2502 or g.29647.CDS.1118
   MetaNetX MNXR80561

30. isoheptadecanoyl-cardiolipin synthase (CLPNSI17), EC 2.7.8.-
   2 Phosphatidylglycerol (15-methyl-hexadecanoyl, iso-C17) ⇌ cardiolipin (15-methyl-hexadecanoyl, iso-C17) + Glycerol  (cytoplasm)
   Genes: g.29647.CDS.2502 or g.29647.CDS.1118 or g.29647.CDS.21
   MetaNetX MNXR80556

31. Glycerol Kinase (GLYK), EC 2.7.1.30
   ATP + Glycerol → ADP + Glycerol 3-phosphate + proton  (cytoplasm)
   Genes: g.29647.CDS.5333
   Rhea 21647; KEGG R00847; MetaNetX MNXR100348

32. glycerol-3-phosphate acyltransferase (C12:0) (G3PAT120), EC 2.3.1.15
   Dodecanoyl-ACP (n-C12:0ACP) + Glycerol 3-phosphate → 1-acyl-sn-glycerol 3-phosphate(2-) + acyl carrier protein  (cytoplasm)
   Genes: g.29647.CDS.5746 and g.29647.CDS.4102
   MetaNetX MNXR55513

33. 1-tetradecanoyl-sn-glycerol 3-phosphate O-acyltransferase (n-C12:0) (AGPAT120), EC 2.3.1.51
   1-acyl-sn-glycerol 3-phosphate(2-) + Dodecanoyl-ACP (n-C12:0ACP) → acyl carrier protein + 1,2-didodecanoyl-sn-glycerol 3-phosphate  (cytoplasm)
   Genes: g.29647.CDS.4830
   MetaNetX MNXR68311

34. CDP-diacylglycerol synthetase (n-C12:0) (DASYN120), EC 2.7.7.41
   CTP + proton + 1,2-didodecanoyl-sn-glycerol 3-phosphate → CDP-1,2-didodecanoylglycerol + Diphosphate  (cytoplasm)
   Genes: g.29647.CDS.5541
   MetaNetX MNXR68647

35. Phosphatidylglycerol synthase (n-C12:0) (PGSA120), EC 2.7.8.5
   CDP-1,2-didodecanoylglycerol + Glycerol 3-phosphate → CMP + proton + Phosphatidylglycerophosphate (didodecanoyl, n-C12:0)  (cytoplasm)
   Genes: g.29647.CDS.1549 or g.29647.CDS.5480
   MetaNetX MNXR69692

36. Phosphatidylserine syntase (n-C12:0) (PSSA120), EC 2.7.8.8
   CDP-1,2-didodecanoylglycerol + L-serine → CMP + proton + phosphatidylserine (didodecanoyl, n-C12:0)  (cytoplasm)
   Genes: g.29647.CDS.1852
   MetaNetX MNXR69812

37. Phosphatidylserine decarboxylase (n-C12:0) (PSD120), EC 4.1.1.65
   proton + phosphatidylserine (didodecanoyl, n-C12:0) → Carbon dioxide + phosphatidylethanolamine (didodecanoyl, n-C12:0)  (cytoplasm)
   Genes: g.29647.CDS.3328
   MetaNetX MNXR84034

38. Lysophospholipase L1 (2-acylglycerophosphotidate, n-C12:0) (LPLIPAL1A120), EC 3.1.1.5
   1-acyl-sn-glycerol 3-phosphate(2-) + Water → laurate + Glycerol 3-phosphate + proton  (cytoplasm)
   Genes: g.29647.CDS.1590
   MetaNetX MNXR3269

39. glycerol-3-phosphate acyltransferase (C14:0) (G3PAT140), EC 2.3.1.15
   Glycerol 3-phosphate + Myristoyl-ACP (n-C14:0ACP) → 1-tetradecanoyl-sn-glycerol 3-phosphate + acyl carrier protein  (cytoplasm)
   Genes: g.29647.CDS.5746 and g.29647.CDS.4102
   MetaNetX MNXR69065

40. 1-tetradecanoyl-sn-glycerol 3-phosphate O-acyltransferase (n-C14:0) (AGPAT140), EC 2.3.1.51
   1-tetradecanoyl-sn-glycerol 3-phosphate + Myristoyl-ACP (n-C14:0ACP) → acyl carrier protein + 1,2-ditetradecanoyl-sn-glycerol 3-phosphate  (cytoplasm)
   Genes: g.29647.CDS.4830
   MetaNetX MNXR81582

41. Lysophospholipase L1 (2-acylglycerophosphotidate, n-C14:0) (LPLIPAL1A140), EC 3.1.1.5
   1-tetradecanoyl-sn-glycerol 3-phosphate + Water → Glycerol 3-phosphate + proton + tetradecanoate (n-C14:0)  (cytoplasm)
   Genes: g.29647.CDS.1590
   MetaNetX MNXR3270

42. glycerol-3-phosphate acyltransferase (C14:1) (G3PAT141), EC 2.3.1.15
   Glycerol 3-phosphate + cis-tetradec-7-enoyl-[acyl-carrier protein] (n-C14:1) → 1-tetradec-7-enoyl-sn-glycerol 3-phosphate + acyl carrier protein  (cytoplasm)
   Genes: g.29647.CDS.5746 and g.29647.CDS.4102
   MetaNetX MNXR69066

43. 1-tetradec-7-enoyl-sn-glycerol 3-phosphate O-acyltransferase (n-C14:1) (AGPAT141), EC 2.3.1.51
   1-tetradec-7-enoyl-sn-glycerol 3-phosphate + cis-tetradec-7-enoyl-[acyl-carrier protein] (n-C14:1) → acyl carrier protein + 1,2-ditetradec-7-enoyl-sn-glycerol 3-phosphate  (cytoplasm)
   Genes: g.29647.CDS.4830
   MetaNetX MNXR68313

44. CDP-diacylglycerol synthetase (n-C14:1) (DASYN141), EC 2.7.7.41
   CTP + proton + 1,2-ditetradec-7-enoyl-sn-glycerol 3-phosphate → CDP-1,2-ditetradec-7-enoylglycerol + Diphosphate  (cytoplasm)
   Genes: g.29647.CDS.5541
   MetaNetX MNXR68649

45. Phosphatidylglycerol synthase (n-C14:1) (PGSA141), EC 2.7.8.5
   CDP-1,2-ditetradec-7-enoylglycerol + Glycerol 3-phosphate → CMP + proton + Phosphatidylglycerophosphate (ditetradec-7-enoyl, n-C14:1)  (cytoplasm)
   Genes: g.29647.CDS.1549 or g.29647.CDS.5480
   MetaNetX MNXR69694

46. Phosphatidylserine syntase (n-C14:1) (PSSA141), EC 2.7.8.8
   CDP-1,2-ditetradec-7-enoylglycerol + L-serine → CMP + proton + phosphatidylserine (ditetradec-7-enoyl, n-C14:1)  (cytoplasm)
   Genes: g.29647.CDS.1852
   MetaNetX MNXR69814

47. Phosphatidylserine decarboxylase (n-C14:1) (PSD141), EC 4.1.1.65
   proton + phosphatidylserine (ditetradec-7-enoyl, n-C14:1) → Carbon dioxide + phosphatidylethanolamine (ditetradec-7-enoyl, n-C14:1)  (cytoplasm)
   Genes: g.29647.CDS.3328
   MetaNetX MNXR94266

48. Lysophospholipase L1 (2-acylglycerophosphotidate, n-C14:1) (LPLIPAL1A141), EC 3.1.1.5
   1-tetradec-7-enoyl-sn-glycerol 3-phosphate + Water → Glycerol 3-phosphate + proton + tetradecenoate (n-C14:1)  (cytoplasm)
   Genes: g.29647.CDS.1590
   MetaNetX MNXR69333

49. glycerol-3-phosphate acyltransferase (C16:0) (G3PAT160), EC 2.3.1.15
   Glycerol 3-phosphate + Palmitoyl-ACP (n-C16:0ACP) → 1-hexadecanoyl-sn-glycerol 3-phosphate + acyl carrier protein  (cytoplasm)
   Genes: g.29647.CDS.5746 and g.29647.CDS.4102
   MetaNetX MNXR69067

50. palmitoyl-1-acylglycerol-3-phosphate O-acyltransferase (ACOAAGPAT160), EC 2.3.1.51
   1-hexadecanoyl-sn-glycerol 3-phosphate + Palmitoyl-CoA (n-C16:0CoA) → Coenzyme A + 1,2-dihexadecanoyl-sn-glycerol 3-phosphate  (cytoplasm)
   Genes: g.29647.CDS.4830
   MetaNetX MNXR94332

51. CDP-diacylglycerol synthetase (n-C16:0) (DASYN160), EC 2.7.7.41
   CTP + proton + 1,2-dihexadecanoyl-sn-glycerol 3-phosphate → CDP-1,2-dihexadecanoylglycerol + Diphosphate  (cytoplasm)
   Genes: g.29647.CDS.5541
   MetaNetX MNXR82153

52. Phosphatidylglycerol synthase (n-C16:0) (PGSA160), EC 2.7.8.5
   CDP-1,2-dihexadecanoylglycerol + Glycerol 3-phosphate → CMP + proton + Phosphatidylglycerophosphate (dihexadecanoyl, n-C16:0)  (cytoplasm)
   Genes: g.29647.CDS.1549 or g.29647.CDS.5480
   MetaNetX MNXR69695

53. Phosphatidylserine syntase (n-C16:0) (PSSA160), EC 2.7.8.8
   CDP-1,2-dihexadecanoylglycerol + L-serine → CMP + proton + phosphatidylserine (dihexadecanoyl, n-C16:0)  (cytoplasm)
   Genes: g.29647.CDS.1852
   MetaNetX MNXR69815

54. Phosphatidylserine decarboxylase (n-C16:0) (PSD160), EC 4.1.1.65
   proton + phosphatidylserine (dihexadecanoyl, n-C16:0) → Carbon dioxide + phosphatidylethanolamine (dihexadecanoyl, n-C16:0)  (cytoplasm)
   Genes: g.29647.CDS.3328
   MetaNetX MNXR69804

55. 1-hexadecanoyl-sn-glycerol 3-phosphate O-acyltransferase (n-C16:0) (AGPAT160), EC 2.3.1.51
   1-hexadecanoyl-sn-glycerol 3-phosphate + Palmitoyl-ACP (n-C16:0ACP) → acyl carrier protein + 1,2-dihexadecanoyl-sn-glycerol 3-phosphate  (cytoplasm)
   Genes: g.29647.CDS.4830
   MetaNetX MNXR81583

56. Lysophospholipase L1 (2-acylglycerophosphotidate, n-C16:0) (LPLIPAL1A160), EC 3.1.1.5
   1-hexadecanoyl-sn-glycerol 3-phosphate + Water → Glycerol 3-phosphate + proton + Hexadecanoate (n-C16:0)  (cytoplasm)
   Genes: g.29647.CDS.1590
   MetaNetX MNXR69334

57. glycerol-3-phosphate acyltransferase (C16:1) (G3PAT161), EC 2.3.1.15
   Glycerol 3-phosphate + cis-hexadec-9-enoyl-[acyl-carrier protein] (n-C16:1) → 1-hexadec-9-enoyl-sn-glycerol 3-phosphate + acyl carrier protein  (cytoplasm)
   Genes: g.29647.CDS.4102 and g.29647.CDS.5746
   MetaNetX MNXR82925

58. 1-hexadec-7-enoyl-sn-glycerol 3-phosphate O-acyltransferase (n-C16:1) (AGPAT161), EC 2.3.1.51
   1-hexadec-9-enoyl-sn-glycerol 3-phosphate + cis-hexadec-9-enoyl-[acyl-carrier protein] (n-C16:1) → acyl carrier protein + 1,2-dihexadec-9-enoyl-sn-glycerol 3-phosphate  (cytoplasm)
   Genes: g.29647.CDS.4830
   MetaNetX MNXR81585

59. CDP-diacylglycerol synthetase (n-C16:1) (DASYN161), EC 2.7.7.41
   CTP + proton + 1,2-dihexadec-9-enoyl-sn-glycerol 3-phosphate → CDP-1,2-dihexadec-9-enoylglycerol + Diphosphate  (cytoplasm)
   Genes: g.29647.CDS.5541
   MetaNetX MNXR68652

60. Phosphatidylglycerol synthase (n-C16:1) (PGSA161), EC 2.7.8.5
   CDP-1,2-dihexadec-9-enoylglycerol + Glycerol 3-phosphate → CMP + proton + Phosphatidylglycerophosphate (dihexadec-9-enoyl, n-C16:1)  (cytoplasm)
   Genes: g.29647.CDS.5480 or g.29647.CDS.1549
   MetaNetX MNXR69697

61. Phosphatidylserine syntase (n-C16:1) (PSSA161), EC 2.7.8.8
   CDP-1,2-dihexadec-9-enoylglycerol + L-serine → CMP + proton + phosphatidylserine (dihexadec-9-enoyl, n-C16:1)  (cytoplasm)
   Genes: g.29647.CDS.1852
   MetaNetX MNXR69816

62. Phosphatidylserine decarboxylase (n-C16:1) (PSD161), EC 4.1.1.65
   proton + phosphatidylserine (dihexadec-9-enoyl, n-C16:1) → Carbon dioxide + phosphatidylethanolamine (dihexadec-9enoyl, n-C16:1)  (cytoplasm)
   Genes: g.29647.CDS.3328
   MetaNetX MNXR84036

63. Lysophospholipase L1 (2-acylglycerophosphotidate, n-C16:1) (LPLIPAL1A161), EC 3.1.1.5
   1-hexadec-9-enoyl-sn-glycerol 3-phosphate + Water → Glycerol 3-phosphate + proton + Hexadecenoate (n-C16:1)  (cytoplasm)
   Genes: g.29647.CDS.1590
   MetaNetX MNXR80380

64. glycerol-3-phosphate acyltransferase (C18:0) (G3PAT180), EC 2.3.1.15
   Glycerol 3-phosphate + Octadecanoyl-ACP (n-C18:0ACP) → 1-octadecanoyl-sn-glycerol 3-phosphate + acyl carrier protein  (cytoplasm)
   Genes: g.29647.CDS.4102 and g.29647.CDS.5746
   MetaNetX MNXR82926

65. 1-octadecanoyl-sn-glycerol 3-phosphate O-acyltransferase (n-C18:0) (AGPAT180), EC 2.3.1.51
   1-octadecanoyl-sn-glycerol 3-phosphate + Octadecanoyl-ACP (n-C18:0ACP) → acyl carrier protein + 1,2-dioctadecanoyl-sn-glycerol 3-phosphate  (cytoplasm)
   Genes: g.29647.CDS.4830
   MetaNetX MNXR81586

66. Lysophospholipase L1 (2-acylglycerophosphotidate, n-C18:0) (LPLIPAL1A180), EC 3.1.1.5
   1-octadecanoyl-sn-glycerol 3-phosphate + Water → Glycerol 3-phosphate + proton + octadecanoate (n-C18:0)  (cytoplasm)
   Genes: g.29647.CDS.1590
   MetaNetX MNXR69336

67. glycerol-3-phosphate acyltransferase (C18:1) (G3PAT181), EC 2.3.1.15
   Glycerol 3-phosphate + cis-octadec-11-enoyl-[acyl-carrier protein] (n-C18:1) → 1-octadec-11-enoyl-sn-glycerol 3-phosphate + acyl carrier protein  (cytoplasm)
   Genes: g.29647.CDS.4102 and g.29647.CDS.5746
   MetaNetX MNXR82928

68. 1-octadec-7-enoyl-sn-glycerol 3-phosphate O-acyltransferase (n-C18:1) (AGPAT181), EC 2.3.1.51
   1-octadec-11-enoyl-sn-glycerol 3-phosphate + cis-octadec-11-enoyl-[acyl-carrier protein] (n-C18:1) → acyl carrier protein + 1,2-dioctadec-11-enoyl-sn-glycerol 3-phosphate  (cytoplasm)
   Genes: g.29647.CDS.4830
   MetaNetX MNXR81588

69. CDP-diacylglycerol synthetase (n-C18:1) (DASYN181), EC 2.7.7.41
   CTP + proton + 1,2-dioctadec-11-enoyl-sn-glycerol 3-phosphate → CDP-1,2-dioctadec-11-enoylglycerol + Diphosphate  (cytoplasm)
   Genes: g.29647.CDS.5541
   MetaNetX MNXR68654

70. Phosphatidylglycerol synthase (n-C18:1) (PGSA181), EC 2.7.8.5
   CDP-1,2-dioctadec-11-enoylglycerol + Glycerol 3-phosphate → CMP + proton + Phosphatidylglycerophosphate (dioctadec-11-enoyl, n-C18:1)  (cytoplasm)
   Genes: g.29647.CDS.1549 or g.29647.CDS.5480
   MetaNetX MNXR69699

71. Phosphatidylserine syntase (n-C18:1) (PSSA181), EC 2.7.8.8
   CDP-1,2-dioctadec-11-enoylglycerol + L-serine → CMP + proton + phosphatidylserine (dioctadec-11-enoyl, n-C18:1)  (cytoplasm)
   Genes: g.29647.CDS.1852
   MetaNetX MNXR69818

72. Phosphatidylserine decarboxylase (n-C18:1) (PSD181), EC 4.1.1.65
   proton + phosphatidylserine (dioctadec-11-enoyl, n-C18:1) → Carbon dioxide + phosphatidylethanolamine (dioctadec-11-enoyl, n-C18:1)  (cytoplasm)
   Genes: g.29647.CDS.3328
   MetaNetX MNXR69807

73. Lysophospholipase L1 (2-acylglycerophosphotidate, n-C18:1) (LPLIPAL1A181), EC 3.1.1.5
   1-octadec-11-enoyl-sn-glycerol 3-phosphate + Water → Glycerol 3-phosphate + proton + octadecenoate (n-C18:1)  (cytoplasm)
   Genes: g.29647.CDS.1590
   MetaNetX MNXR69337

74. anteisopentadecanoyl-glycerol-3-phosphate O-acyltransferase (G3PATAI15), EC 2.3.1.15
   fa4coa,Anteiso-C15:0 CoA Anteisopentadecanoyl-CoA + Glycerol 3-phosphate + proton → 1-anteisopentadecanoyl-sn-glycerol 3-phosphate (12-methyl-tetradecanoyl, anteiso-C15) + Coenzyme A  (cytoplasm)
   Genes: g.29647.CDS.5746 and g.29647.CDS.4102
   MetaNetX MNXR28666

75. anteisopentadecanoyl-1-acylglycerol-3-phosphate O-acyltransferase (ACOAAGPATAI15), EC 2.3.1.51
   1-anteisopentadecanoyl-sn-glycerol 3-phosphate (12-methyl-tetradecanoyl, anteiso-C15) + fa4coa,Anteiso-C15:0 CoA Anteisopentadecanoyl-CoA → Coenzyme A + proton + 1,2-dianteisopentadecanoyl-sn-glycerol 3-phosphate (12-methyl-tetradecanoyl, anteiso-C15)  (cytoplasm)
   Genes: g.29647.CDS.4830
   MetaNetX MNXR28675

76. anteisopentadecanoyl-phosphatidate cytidylyltransferase (DASYNAI15), EC 2.7.7.41
   CTP + proton + 1,2-dianteisopentadecanoyl-sn-glycerol 3-phosphate (12-methyl-tetradecanoyl, anteiso-C15) → CDP-1,2-dianteisopentadecanoylglycerol (12-methyl-tetradecanoyl, anteiso-C15) + Diphosphate  (cytoplasm)
   Genes: g.29647.CDS.5541
   MetaNetX MNXR80505

77. anteisopentadecanoyl-CDPdiacylglycerolsn-glycerol-3-phosphate 3-phosphatidyltransferase (PGSAAI15), EC 2.7.8.5
   CDP-1,2-dianteisopentadecanoylglycerol (12-methyl-tetradecanoyl, anteiso-C15) + Glycerol 3-phosphate → CMP + proton + Phosphatidylglycerophosphate (12-methyl-tetradecanoyl, anteiso-C15)  (cytoplasm)
   Genes: g.29647.CDS.5480 or g.29647.CDS.1549
   MetaNetX MNXR28720

78. anteisopentadecanoyl-CDPdiacylglycerol-serine O-phosphatidyltransferase (PSSAAI15), EC 2.7.8.8
   CDP-1,2-dianteisopentadecanoylglycerol (12-methyl-tetradecanoyl, anteiso-C15) + L-serine → CMP + proton + Phosphatidylserine (12-methyl-tetradecanoyl, anteiso-C15)  (cytoplasm)
   Genes: g.29647.CDS.1852
   MetaNetX MNXR28687

79. anteisopentadecanoyl-phosphatidylserine decarboxylase (PSDAI15), EC 4.1.1.65
   proton + Phosphatidylserine (12-methyl-tetradecanoyl, anteiso-C15) → Carbon dioxide + Phosphatidylethanolamine (12-methyl-tetradecanoyl, anteiso-C15)  (cytoplasm)
   Genes: g.29647.CDS.3328
   MetaNetX MNXR28693

80. anteisoheptadecanoyl-glycerol-3-phosphate O-acyltransferase (G3PATAI17), EC 2.3.1.15
   fa12coa,Anteiso-C17:0 CoA Anteisoheptadecanoyl-CoA + Glycerol 3-phosphate → 1-anteisoheptadecanoyl-sn-glycerol 3-phosphate (14-methyl-hexadecanoyl, anteiso-C17) + Coenzyme A  (cytoplasm)
   Genes: g.29647.CDS.5746 and g.29647.CDS.4102
   MetaNetX MNXR28663

81. anteisoheptadecanoyl-1-acylglycerol-3-phosphate O-acyltransferase (ACOAAGPATAI17), EC 2.3.1.51
   1-anteisoheptadecanoyl-sn-glycerol 3-phosphate (14-methyl-hexadecanoyl, anteiso-C17) + fa12coa,Anteiso-C17:0 CoA Anteisoheptadecanoyl-CoA → Coenzyme A + 1,2-dianteisoheptadecanoyl-sn-glycerol 3-phosphate (14-methyl-hexadecanoyl, anteiso-C17)  (cytoplasm)
   Genes: g.29647.CDS.4830
   MetaNetX MNXR28671

82. anteisoheptadecanoyl-phosphatidate cytidylyltransferase (DASYNAI17), EC 2.7.7.41
   CTP + proton + 1,2-dianteisoheptadecanoyl-sn-glycerol 3-phosphate (14-methyl-hexadecanoyl, anteiso-C17) → CDP-1,2-dianteisoheptadecanoylglycerol (14-methyl-hexadecanoyl, anteiso-C17) + Diphosphate  (cytoplasm)
   Genes: g.29647.CDS.5541
   MetaNetX MNXR80502

83. anteisoheptadecanoyl-CDPdiacylglycerolsn-glycerol-3-phosphate 3-phosphatidyltransferase (PGSAAI17), EC 2.7.8.5
   CDP-1,2-dianteisoheptadecanoylglycerol (14-methyl-hexadecanoyl, anteiso-C17) + Glycerol 3-phosphate → CMP + proton + Phosphatidylglycerophosphate (14-methyl-hexadecanoyl, anteiso-C17)  (cytoplasm)
   Genes: g.29647.CDS.5480 or g.29647.CDS.1549
   MetaNetX MNXR28717

84. anteisoheptadecanoyl-Phosphatidylglycerophosphate phosphohydrolase (PGPPAI17), EC 3.1.3.27
   Water + Phosphatidylglycerophosphate (14-methyl-hexadecanoyl, anteiso-C17) → Phosphatidylglycerol (14-methyl-hexadecanoyl, anteiso-C17) + hydrogenphosphate  (cytoplasm)
   MetaNetX MNXR28723

85. anteisoheptadecanoyl-CDPdiacylglycerol-serine O-phosphatidyltransferase (PSSAAI17), EC 2.7.8.8
   CDP-1,2-dianteisoheptadecanoylglycerol (14-methyl-hexadecanoyl, anteiso-C17) + L-serine → CMP + proton + Phosphatidylserine (14-methyl-hexadecanoyl, anteiso-C17)  (cytoplasm)
   Genes: g.29647.CDS.1852
   MetaNetX MNXR28684

86. anteisoheptadecanoyl-phosphatidylserine decarboxylase (PSDAI17), EC 4.1.1.65
   proton + Phosphatidylserine (14-methyl-hexadecanoyl, anteiso-C17) → Carbon dioxide + Phosphatidylethanolamine (14-methyl-hexadecanoyl, anteiso-C17)  (cytoplasm)
   Genes: g.29647.CDS.3328
   MetaNetX MNXR28690

87. anteisoheptadecanoyl-phosphatidic acid phosphatase (PAAI17P), EC 3.1.3.4
   Water + 1,2-dianteisoheptadecanoyl-sn-glycerol 3-phosphate (14-methyl-hexadecanoyl, anteiso-C17) → 1,2-Dianteisoheptadecanoyl-sn-glycerol + hydrogenphosphate  (cytoplasm)
   MetaNetX MNXR28696

88. anteisoheptadecanoyl-UDP-glucosyltransferase (monoglucosyl) (AIHDUDPMG)
   1,2-Dianteisoheptadecanoyl-sn-glycerol + UDPglucose ⇌ proton + Monoglucosyl-1,2 dianteisoheptadecanoylglycerol + UDP  (cytoplasm)
   Genes: g.29647.CDS.2082
   MetaNetX MNXR80529

89. anteisoheptadecanoyl-UDP-glucosyltransferase (diglucosyl) (AIHDUPDG)
   Monoglucosyl-1,2 dianteisoheptadecanoylglycerol + UDPglucose ⇌ Diglucosyl-1,2 dianteisoheptadecanoylglycerol + proton + UDP  (cytoplasm)
   Genes: g.29647.CDS.2082
   MetaNetX MNXR80520

90. anteisoheptadecanoyl-Diacylglycerol kinase (IAHDGK), EC 2.7.1.107
   1,2-Dianteisoheptadecanoyl-sn-glycerol + ATP → ADP + proton + 1,2-dianteisoheptadecanoyl-sn-glycerol 3-phosphate (14-methyl-hexadecanoyl, anteiso-C17)  (cytoplasm)
   Genes: g.29647.CDS.5334
   MetaNetX MNXR28711

91. isotetradecanoyl-glycerol-3-phosphate O-acyltransferase (G3PATI14), EC 2.3.1.15
   Glycerol 3-phosphate + proton + fa1coa,Iso-C14:0 CoA Isotetradecanoyl-CoA → 1-isotetradecanoyl-sn-glycerol 3-phosphate (12-methyl-tridecanoyl, iso-C14) + Coenzyme A  (cytoplasm)
   Genes: g.29647.CDS.4102 and g.29647.CDS.5746
   MetaNetX MNXR28664